Organism: Fusarium poae. Proteins placed by automatic annotation (unreviewed entries).

Sub-pathway: CDP-diacylglycerol from sn-glycerol 3-phosphate
Step 3 of 3: phosphatidate cytidylyltransferase (EC 2.7.7.41). Genes: FPOA_06112 (A0A1B8AYJ3)
  a 1,2-diacyl-sn-glycero-3-phosphate + CTP + H(+) = a CDP-1,2-diacyl-sn-glycerol + diphosphate [RHEA:16229]

Not placed at a step:
Other members. Genes: FPOA_07032 (A0A1B8AJD9)

Pathway: CDP-diacylglycerol biosynthesis (phospholipid metabolism) in Fusarium poae.
